Organism: Lynx canadensis. Proteins placed by automatic annotation (unreviewed entries).

Sub-pathway: dUMP from dCTP (dUTP route)
Step 2 of 2: dUTP diphosphatase (EC 3.6.1.23). Genes: ENSLCNG00005004881.1 (A0A667G2Q2), DUT (A0A667GZ42), LOC115507447 (A0A667IB66)
  dUTP + H2O = dUMP + diphosphate + H(+) [RHEA:10248]

Pathway: dUMP biosynthesis (pyrimidine metabolism) in Lynx canadensis.
